# Cationic antimicrobial peptide (CAMP) resistance - Xylocopilactobacillus apis
KEGG pathway xak01503
Organism: Xylocopilactobacillus apis (Prokaryotes > Bacteria > Bacilli > Xylocopilactobacillus)
The steps and any description are KEGG's general ones. This genome's genes are matched to them by orthology.
Class: Human Diseases > Drug resistance: antimicrobial

Cationic antimicrobial peptides (CAMPs) play an important role in host defense against microbial infection and are key components of the innate immune response. These are found among all classes of life ranging from prokaryotes to humans. In addition to the natural peptides, thousands of synthetic variants have been produced. CAMPs weaken the integrity of the bacterial inner and outer membranes and subsequently kill bacterial cells. On the other hand, bacteria have developed a number of mechanisms against CAMPs. These resistance mechanisms include decreased affinity to CAMPs by substitution of anionic cell surface constituents with cationic molecules; biosynthesis and crosslinking of cell envelope components; external trapping mechanisms that bind or neutralize the CAMPs by direct secretion of proteins, or the release of CAMPs binding molecules from the host cell surface; membrane efflux pumps; and production of peptidases.

Interactions and regulation (reference wiring, genes placed by orthology):
* dltD binds dltB.
* dltC binds D-Alanine.

Genes:
* KIMC2_06100: N-acetylmuramoyl-L-alanine amidase [K01448; EC 3.5.1.28]
* KIMC2_11260: serine protease [K04771; EC 3.4.21.107]
* dltA (KIMC2_06140): D-alanine--poly(phosphoribitol) ligase subunit 1 [K03367; EC 6.1.1.13]
* dltB (KIMC2_06130): D-alanyl-lipoteichoic acid biosynthesis protein DltB [K03739]
* dltC (KIMC2_06120): D-alanine--poly(phosphoribitol) ligase subunit 2 [K14188; EC 6.1.1.13]
* dltD (KIMC2_06110): D-alanyl-lipoteichoic acid biosynthesis protein DltD [K03740]
